Pyridoxal 5'-phosphate salvage in Saccharothrix espanaensis DSM 44229

Class: Cofactor metabolism. Proteins placed by automatic annotation (unreviewed entries).

Sub-pathway: pyridoxal 5'-phosphate from pyridoxine 5'-phosphate
Step 1 of 1: pyridoxal 5'-phosphate synthase (EC 1.4.3.5). Genes: pdxH (BN6_05550, K0JQG6)
  pyridoxine 5'-phosphate + O2 = pyridoxal 5'-phosphate + H2O2 [RHEA:15149]
  pyridoxamine 5'-phosphate + O2 + H2O = pyridoxal 5'-phosphate + H2O2 + NH4(+) [RHEA:15817]
